Organism: Companilactobacillus suantsaicola. Proteins placed by automatic annotation (unreviewed entries).

Sub-pathway: ppGpp from GTP
Step 1 of 2: GTP diphosphokinase (EC 2.7.6.5). Genes: EGT49_06980 (A0A4Z0JJI7)
  GTP + ATP = guanosine 3'-diphosphate 5'-triphosphate + AMP [RHEA:22088]

Not placed at a step:
Other members. Genes: EGT49_05810 (A0A4Z0JKW0), EGT49_01230 (A0A4Z0JRM6)

Pathway: ppGpp biosynthesis (purine metabolism) in Companilactobacillus suantsaicola.
